Pathway: Mycolic acid biosynthesis - Parascardovia denticolens
KEGG pathway pdo00074
Organism: Parascardovia denticolens (Prokaryotes > Bacteria > Actinomycetota > Parascardovia)
Genes are placed on KEGG's reference pathway by orthology. The organism may not use every step.
Class: Metabolism > Lipid metabolism

## Reactions
Acetyl-CoA => Malonyl-CoA. ATP + Acetyl-CoA + HCO3- <=> ADP + Orthophosphate + Malonyl-CoA (R00742, EC 6.4.1.2). Catalysed by acetyl-CoA/propionyl-CoA/long-chain acyl-CoA carboxylase, biotin carboxylase, biotin carboxyl carrier protein: PSDT_1230.
Malonyl-CoA + Acyl-carrier protein => Malonyl-[acyl-carrier protein]. Malonyl-CoA + Acyl-carrier protein <=> CoA + Malonyl-[acyl-carrier protein] (R01626, EC 2.3.1.-). Catalysed by fatty acid synthase, bacteria type: PSDT_1228.
Very-long-chain acyl-CoA => Very-long-chain alpha-carboxyacyl-CoA. ATP + Very-long-chain acyl-CoA + HCO3- <=> ADP + Orthophosphate + Very-long-chain alpha-carboxyacyl-CoA (R13256, EC 6.4.1.-). Catalysed by acetyl-CoA/propionyl-CoA/long-chain acyl-CoA carboxylase, biotin carboxylase, biotin carboxyl carrier protein: PSDT_1230.
Apo-[acyl-carrier protein] => Acyl-carrier protein. CoA + Apo-[acyl-carrier protein] <=> Adenosine 3',5'-bisphosphate + Acyl-carrier protein (R01625, EC 2.7.8.7). Catalysed by holo-[acyl-carrier protein] synthase: PSDT_1227.
